Pathway: Tryptophan metabolism - Mycolicibacterium celeriflavum
KEGG pathway mcee00380
Organism: Mycolicibacterium celeriflavum (Prokaryotes > Bacteria > Actinomycetota > Mycolicibacterium)
The steps and any description are KEGG's general ones. This genome's genes are matched to them by orthology.
Only part of this genome's gene assignments is listed here.
Class: Metabolism > Amino acid metabolism

Reactions
- 3-Hydroxyanthranilate => Cinnavalininate. 2 3-Hydroxyanthranilate + 4 Oxygen <=> Cinnavalininate + 2 Superoxide + 2 Hydrogen peroxide + 2 H+ (R02670, EC 1.11.1.21, 1.11.1.6). Catalysed by catalase: MCEL_13140, MCEL_22590, katA (MCEL_35630); catalase-peroxidase: katG2 (MCEL_06940).
- Indole-3-acetaldehyde => Indole-3-acetate. Indole-3-acetaldehyde + NAD+ + H2O <=> Indole-3-acetate + NADH + H+ (R02678, EC 1.2.1.3). Catalysed by aldehyde dehydrogenase (NAD+): MCEL_00320, MCEL_08730, MCEL_15060, MCEL_15700, MCEL_17630, MCEL_30000, MCEL_32900, MCEL_39210, MCEL_41520.
- (Indol-3-yl)acetamide => Indole-3-acetate. (Indol-3-yl)acetamide + H2O <=> Indole-3-acetate + Ammonia (R03096, EC 3.5.1.4). Catalysed by amidase: amiA2 (MCEL_02570), MCEL_15200, MCEL_31270.
- 3-Hydroxykynurenamine => 4,8-Dihydroxyquinoline. 3-Hydroxykynurenamine + Oxygen <=> 4,8-Dihydroxyquinoline + Ammonia + Hydrogen peroxide (R04907, EC 1.4.3.4). Catalysed by monoamine oxidase: MCEL_19450, aofH (MCEL_21670), MCEL_24210.
- 2-Oxoadipate => Glutaryl-CoA. 2-Oxoadipate + CoA + NAD+ <=> Glutaryl-CoA + CO2 + NADH + H+ (R01933, EC 1.2.1.-). Catalysed by dihydrolipoyl dehydrogenase: lpdC (MCEL_27440).
- Glutaryl-CoA => Crotonoyl-CoA. Glutaryl-CoA + Electron-transferring flavoprotein <=> Crotonoyl-CoA + Reduced electron-transferring flavoprotein + CO2 (R02488, EC 1.3.8.6). Catalysed by glutaryl-CoA dehydrogenase: MCEL_43760.
- Crotonoyl-CoA => (S)-3-Hydroxybutanoyl-CoA. (S)-3-Hydroxybutanoyl-CoA <=> Crotonoyl-CoA + H2O (R03026, EC 4.2.1.17). Catalysed by enoyl-CoA hydratase: MCEL_01280, MCEL_11030, echA17 (MCEL_17000), MCEL_43600; 3-hydroxyacyl-CoA dehydrogenase / enoyl-CoA hydratase / 3-hydroxybutyryl-CoA epimerase: MCEL_40180.
- (S)-3-Hydroxybutanoyl-CoA => Acetoacetyl-CoA. (S)-3-Hydroxybutanoyl-CoA + NAD+ <=> Acetoacetyl-CoA + NADH + H+ (R01975, EC 1.1.1.35). Catalysed by 3-hydroxyacyl-CoA dehydrogenase / enoyl-CoA hydratase / 3-hydroxybutyryl-CoA epimerase: MCEL_40180.
- Acetoacetyl-CoA => Acetyl-CoA. 2 Acetyl-CoA <=> CoA + Acetoacetyl-CoA (R00238, EC 2.3.1.16, 2.3.1.9). Catalysed by acetyl-CoA C-acetyltransferase: MCEL_00350, MCEL_07880, MCEL_17660, MCEL_17790, MCEL_17910, MCEL_29830, MCEL_36070, fadA6 (MCEL_37970), fadA5 (MCEL_38090), MCEL_38460, MCEL_40170, MCEL_42130, MCEL_43700, MCEL_46860, atoB (MCEL_47460).
- 5-Hydroxykynurenamine => 4,6-Dihydroxyquinoline. 5-Hydroxykynurenamine + H2O + Oxygen <=> 4,6-Dihydroxyquinoline + Ammonia + Hydrogen peroxide + H2O (R04908, EC 1.4.3.4). Catalysed by monoamine oxidase: MCEL_19450, aofH, MCEL_24210.
- Serotonin => 5-Hydroxyindoleacetaldehyde. Serotonin + H2O + Oxygen <=> 5-Hydroxyindoleacetaldehyde + Ammonia + Hydrogen peroxide (R02908, EC 1.4.3.4). Catalysed by monoamine oxidase: MCEL_19450, aofH, MCEL_24210.
- 5-Hydroxyindoleacetaldehyde => 5-Hydroxyindoleacetate. 5-Hydroxyindoleacetaldehyde + NAD+ + H2O <=> 5-Hydroxyindoleacetate + H+ + NADH (R04903, EC 1.2.1.3). Catalysed by aldehyde dehydrogenase (NAD+): MCEL_00320, MCEL_08730, MCEL_15060, MCEL_15700, MCEL_17630, MCEL_30000, MCEL_32900, MCEL_39210, MCEL_41520.
- Tryptamine => Indole-3-acetaldehyde. Tryptamine + H2O + Oxygen <=> Indole-3-acetaldehyde + Ammonia + Hydrogen peroxide (R02173, EC 1.4.3.4). Catalysed by monoamine oxidase: MCEL_19450, aofH, MCEL_24210.
